Organism: Secale cereale
Source: MapMan bin assignment (PLAZA 5.0)

Genes assigned to this bin (2):
- GWHGASIY015725
- GWHGASIY039595

MapMan bin: RNA processing > pre-mRNA splicing > U2-type-intron-specific major spliceosome > U2 small nuclear ribonucleoprotein particle (snRNP) > splicing factor 3A complex > component SF3A3
Identifier: 16.2.1.2.3.3
Parent bin: RNA processing > pre-mRNA splicing > U2-type-intron-specific major spliceosome > U2 small nuclear ribonucleoprotein particle (snRNP) > splicing factor 3A complex
